One subsystem of EMBL GEMs Kutzneria albida DSM 43870, a genome-scale metabolic model of Kutzneria albida DSM 43870: 16 reactions and 21 genes.
The model file names no subsystems; reactions are grouped by the subsystem or pathway that their identifiers have in BiGG, VMH, KEGG or MetaCyc, so a group may be only a fragment of its pathway.

- Allantoate + H2O <-> (-)-Ureidoglycolate + Urea in the cytosol. Allantoate amidinohydrolase  reversible (EC 3.5.3.4), encoded by WP_025357891.1 or WP_025361019.1.
- ATP + Alpha-D-Ribose 5-phosphate <-> AMP + H+ + 5-Phospho-alpha-D-ribose 1-diphosphate in the cytosol. Phosphoribosylpyrophosphate synthetase (EC 2.7.6.1), encoded by WP_025354422.1 or WP_025355550.1.
- ATP + 5-Phospho-alpha-D-ribose 1-diphosphate -> Diphosphate + 1-(5-Phosphoribosyl)-ATP in the cytosol. ATP phosphoribosyltransferase (EC 2.4.2.17), encoded by WP_025356528.1.
- H2O + 1-(5-Phosphoribosyl)-ATP -> H+ + Diphosphate + 1-(5-Phosphoribosyl)-AMP in the cytosol. Phosphoribosyl-ATP pyrophosphatase (EC 3.6.1.31), encoded by WP_025356527.1.
- H2O + 1-(5-Phosphoribosyl)-AMP -> 1-(5-Phosphoribosyl)-5-[(5-phosphoribosylamino)methylideneamino]imidazole-4-carboxamide in the cytosol. Phosphoribosyl-AMP cyclohydrolase (EC 3.5.4.19), encoded by WP_025360255.1.
- 1-(5-Phosphoribosyl)-5-[(5-phosphoribosylamino)methylideneamino]imidazole-4-carboxamide <-> 5-[(5-phospho-1-deoxyribulos-1-ylamino)methylideneamino]-1-(5-phosphoribosyl)imidazole-4-carboxamide in the cytosol. 1-(5-phosphoribosyl)-5-[(5-phosphoribosylamino)methylideneamino)imidazole-4-carboxamide isomerase (EC 5.3.1.16), encoded by WP_025360261.1.
- L-Glutamine + 5-[(5-phospho-1-deoxyribulos-1-ylamino)methylideneamino]-1-(5-phosphoribosyl)imidazole-4-carboxamide -> 5-Amino-1-(5-Phospho-D-ribosyl)imidazole-4-carboxamide + D-erythro-1-(Imidazol-4-yl)glycerol 3-phosphate + L-Glutamate + H+ in the cytosol. Imidazole-glycerol-3-phosphate synthase (EC 4.1.3.-), encoded by WP_025360257.1.
- D-erythro-1-(Imidazol-4-yl)glycerol 3-phosphate -> H2O + 3-(Imidazol-4-yl)-2-oxopropyl phosphate in the cytosol. Imidazoleglycerol-phosphate dehydratase (EC 4.2.1.19), encoded by WP_025360269.1.
- L-Glutamate + 3-(Imidazol-4-yl)-2-oxopropyl phosphate -> 2-Oxoglutarate + L-Histidinol phosphate in the cytosol. Histidinol-phosphate transaminase (EC 2.6.1.9), encoded by WP_025354670.1 or WP_025360270.1 or WP_025360452.1.
- H2O + L-Histidinol phosphate -> L-Histidinol + Phosphate in the cytosol. Histidinol-phosphatase (EC 3.1.3.15), encoded by WP_081789240.1.
- H2O + L-Histidinol + 2 NAD+ -> 3 H+ + L-Histidine + 2 NADH in the cytosol. Histidinol dehydrogenase (EC 1.1.1.23), encoded by WP_025360271.1.
- L-Histidine -> Ammonium + Urocanate in the cytosol. Histidase r (EC 4.3.1.3), encoded by WP_025358819.1 or WP_025361021.1.
- H2O + Urocanate -> 4-Imidazolone-5-propanoate in the cytosol. Urocanase (EC 4.2.1.49), encoded by WP_025361020.1.
- H2O + 4-Imidazolone-5-propanoate -> H+ + N-Formimidoyl-L-glutamate in the cytosol. Imidazolonepropionase (EC 3.5.2.7), encoded by WP_025355150.1 or WP_025361017.1.
- 2 H+ + H2O + N-Formimidoyl-L-glutamate -> Ammonia + N-Formyl-L-glutamate in the cytosol. FORGLUIH (EC 3.5.3.13), encoded by WP_025361018.1.
- H2O + N-Formyl-L-glutamate -> Formate + L-Glutamate + 2 H+ in the cytosol. N-Formyl-L-glutamate amidohydrolase (EC 3.5.1.68), no gene assigned.

Subsystem: Histidine metabolism